Glycolate biosynthesis in Sphingomonas prati

Class: Organic acid metabolism. Proteins placed by automatic annotation (unreviewed entries).

Sub-pathway: glycolate from 2-phosphoglycolate
Step 1 of 1: phosphoglycolate phosphatase (EC 3.1.3.18). Genes: FHS99_002581 (A0A7W9F275)
  2-phosphoglycolate + H2O = glycolate + phosphate [RHEA:14369]
